One subsystem of EMBL GEMs Clostridium cavendishii DSM 21758, a genome-scale metabolic model of Clostridium cavendishii DSM 21758: 4 reactions and 3 genes.
The model file names no subsystems; reactions are grouped by the subsystem or pathway that their identifiers have in BiGG, VMH, KEGG or MetaCyc, so a group may be only a fragment of its pathway.

1. Malic enzyme (NAD), EC 1.1.1.39
   L-Malate + Nicotinamide adenine dinucleotide -> CO2 + Nicotinamide adenine dinucleotide - reduced + Pyruvate  (cytosol)
   Genes: WP_072992442.1

2. Malic enzyme (NADP), EC 1.1.1.40
   L-Malate + Nicotinamide adenine dinucleotide phosphate -> CO2 + Nicotinamide adenine dinucleotide phosphate - reduced + Pyruvate  (cytosol)
   Genes: WP_072992442.1

3. Inorganic diphosphatase, EC 3.6.1.1
   H2O + Diphosphate -> H+ + 2 Phosphate  (cytosol)
   Genes: WP_072984307.1 or WP_072993657.1

4. Inorganic triphosphatase, EC 3.6.1.25
   H2O + Inorganic triphosphate -> H+ + Phosphate + Diphosphate  (cytosol)
   Genes: WP_072993657.1

Subsystem: Anaplerotic Reactions